Organism: Paenibacillus algorifonticola. Proteins placed by automatic annotation (unreviewed entries).

Sub-pathway: ppGpp from GTP
Step 1 of 2: GTP diphosphokinase (EC 2.7.6.5). Genes: SAMN04487969_10324 (A0A1I2AXM7)
  GTP + ATP = guanosine 3'-diphosphate 5'-triphosphate + AMP [RHEA:22088]

Not placed at a step:
Other members. Genes: SAMN04487969_10293 (A0A1I1ZUQ0), SAMN04487969_102174 (A0A1I1ZYP1)

Pathway: ppGpp biosynthesis (purine metabolism) in Paenibacillus algorifonticola.
